Glycerophospholipid metabolism in Lactobacillus pasteurii DSM 23907 = CRBIP 24.76

Class: Membrane lipid metabolism. Proteins placed by automatic annotation (unreviewed entries).

Member: glycerol-3-phosphate dehydrogenase [NAD(P)(+)] (EC 1.1.1.94); glycerol-3-phosphate dehydrogenase (NAD(+)) (EC 1.1.1.8). Genes: gpsA (BN53_07460, I7JYX8)
  sn-glycerol 3-phosphate + NAD(+) = dihydroxyacetone phosphate + NADH + H(+) [RHEA:11092]
  sn-glycerol 3-phosphate + NADP(+) = dihydroxyacetone phosphate + NADPH + H(+) [RHEA:11096]
